Purine biosynthesis in Furfurilactobacillus rossiae L1

Genome GCF_013394005.1 (Bacilli); 7 of 20 orthologous groups present.

- PurK, Phosphoribosylaminoimidazole carboxylase (NCAIR synthetase) (COG0026; EC 6.3.4.18): LROSL1_RS04505 (WP_178913867.1, 396 aa)
- PurB, Adenylosuccinate lyase (COG0015; EC 4.3.2.2): LROSL1_RS12490 (WP_178914798.1, 431 aa)
- PurH, Phosphoribosylaminoimidazolecarboxamide formyltransferase (AICAR transformylase) (COG0138; EC 2.1.2.3): LROSL1_RS00275 (WP_178913302.1, 506 aa)
- PurA, Adenylosuccinate synthase (COG0104; EC 6.3.4.4): LROSL1_RS12495 (WP_178914799.1, 437 aa)
- GuaB, IMP dehydrogenase/GMP reductase (COG0516; EC 1.1.1.205): LROSL1_RS05600 (WP_178914000.1, 382 aa), LROSL1_RS12500 (WP_178914800.1, 323 aa)
- GuaA1, GMP synthase, glutamine amidotransferase domain (COG0518; EC 6.3.5.2): LROSL1_RS05605 (WP_178914001.1, 519 aa)
- GuaA2, GMP synthase, PP-ATPase domain/subunit (COG0519; EC 6.3.5.2): LROSL1_RS05605 (WP_178914001.1, 519 aa)
Not found in this genome: PurF (COG0034), PurD (COG0151), PurN (COG0299), PurT (COG0027), PurU (COG0788), PurL1 (COG0046), PurL2 (COG0047), PurS (COG1828), PurM (COG0150), PurE (COG0041), PurC (COG0152), PurP (COG1759), PurO (COG3363)
